Activation of pre-replication complex

Organism: Triticum aestivum
Source: Plant Reactome R-TAE-9645850

Inferred computationally, by protein orthology, from the curated rice pathway; names of forms and residue numbers follow that pathway's proteins.

Parent pathway: G1/S transition

Steps in order:

1. Association of TOPBP1 with CDC45
Inputs: Homologues of CDC45 + Homologues of TOPBP1
Outputs: TOPBP1:CDC45
Compartment: nucleoplasm
Where:
  Homologues of CDC45 = any of LOC123086414, LOC123120417, LOC123111314, LOC123096536, LOC123103123, LOC123091635
  Homologues of TOPBP1 = any of TraesCS6B02G124500, TraesCS6D02G087200, TraesCS6A02G096100
  TOPBP1:CDC45 = complex of Homologues of CDC45, Homologues of TOPBP1
Next: step 2

2. Recruitment of CDC45
Inputs: MCM10:active pre-RC + TOPBP1:CDC45 [nucleoplasm]
Outputs: MCM10:active pre-RC:CDC45:TOPBP1 [nucleoplasm]
Where:
  MCM10:active pre-RC = complex of MCM2-7, origin of replication, Homologues of MCM10, ORC1-6
  MCM2-7 = complex of Homologues of MCM2, Homologues of MCM3, Homologues of MCM4, Homologues of MCM5, Homologues of MCM6, Homologues of MCM7
  Homologues of MCM2 = any of TraesCS1B02G274600, LOC543455, TraesCS1D02G264100
  Homologues of MCM3 = any of LOC123060052, LOC123182365, LOC123136958
  Homologues of MCM4 = any of LOC123061267, LOC123078336, LOC123069799
  Homologues of MCM5 = any of LOC123139149, TraesCS6D02G344100, TraesCS6A02G360600
  Homologues of MCM6 = any of LOC123116378, TraesCS1D02G125300, TraesCS1A02G129400
  Homologues of MCM7 = any of LOC123119761, LOC123110760
  Homologues of MCM10 = any of TraesCS5A02G331000, LOC123122395, TraesCS5B02G331400
  ORC1-6 = complex of Homologues of ORC1, Homologues of ORC2, Homologues of ORC3, Homologues of ORC4, Homologues of ORC5, Homologues of ORC6
  Homologues of ORC1 = any of TraesCS7D02G153500, TraesCS7B02G055600, LOC123148899
  Homologues of ORC2 = any of LOC123098701, LOC123081516, LOC123093423
  Homologues of ORC3 = any of LOC123150174, TraesCS7D02G215600, LOC123156523
  Homologues of ORC4 = any of TraesCS3B02G298900, LOC123078959, LOC123061857
  Homologues of ORC5 = any of LOC123117008, TraesCS5D02G406700, LOC123105099
  Homologues of ORC6 = any of LOC123040940, LOC123103849, TraesCS5D02G230600, LOC123184954, LOC123116220
  MCM10:active pre-RC:CDC45:TOPBP1 = complex of TOPBP1:CDC45, MCM10:active pre-RC
Next: step 3

3. Association of RPA proteins with Pre-RC at origin
Inputs: MCM10:active pre-RC:CDC45:TOPBP1 + RPA-B + RPA-C
Outputs: MCM10:active pre-RC:CDC45:TOPBP1:RPA-BC
Compartment: nucleoplasm
Where:
  RPA-B = complex of Homologues of RPA1B, Homologues of RPA2A, Ghost homologue of RPA3
  Homologues of RPA1B = any of LOC123085080, TraesCS4B02G246900, LOC123098249
  Homologues of RPA2A = any of LOC123146332, LOC123140070, LOC123129156
  RPA-C = complex of Ghost homologue of RPA3, Homologues of RPA1C, Homologues of RPA2C
  Homologues of RPA1C = any of TraesCSU02G005900, LOC123111083, LOC123190781, TraesCS1B02G040800, LOC123186983, LOC123180384, LOC123038775
  Homologues of RPA2C = any of TraesCS7A02G432800, TraesCS7B02G333100, LOC123166553
  MCM10:active pre-RC:CDC45:TOPBP1:RPA-BC = complex of MCM10:active pre-RC:CDC45:TOPBP1, RPA-B, RPA-C
Next: step 5, step 4

4. Binding of DNA polymerase epsilon at origin
Inputs: origin of replication + POLE
Outputs: POLE:origin complex
Compartment: nucleoplasm
Activated by: MCM10:active pre-RC:CDC45:TOPBP1:RPA-BC
Where:
  POLE = complex of Ghost homologue of POLE1, Homologues of POLE2
  Homologues of POLE2 = any of LOC123060456, TraesCS3D02G120300, LOC123068998
  POLE:origin complex = complex of POLE, origin of replication
Next: step 5

5. Binding of DNA polymerase alpha:primase at origin
Inputs: DNA polymerase alpha:primase + POLE:origin complex
Outputs: DNA polymerase alpha:primase:POLE:origin complex
Compartment: nucleoplasm
Where:
  DNA polymerase alpha:primase = complex of Homologues of POLA1, Homologues of POLA2, Homologues of POLA3, Ghost homologue of POLA4
  Homologues of POLA1 = any of TraesCS3D02G373200, LOC123062734, LOC123071555, TraesCS3B02G412700, LOC123079889
  Homologues of POLA2 = any of LOC123160252, LOC123167329, LOC123148975
  Homologues of POLA3 = any of LOC123189051, TraesCS2B02G300400, TraesCS2D02G282000
  DNA polymerase alpha:primase:POLE:origin complex = complex of Homologues of POLA1, Homologues of POLA2, Homologues of POLA3, Ghost homologue of POLA4, 2 Ghost homologue of POLE1, Ghost homologue of POLE2, Homologues of POLE2, origin of replication
Leads on, in another pathway, to: Synthesis of 6-10 nucelotide RNA primer at origin (in DNA replication Initiation)

6. Displacement of CDC6 from pre-replication complex
Inputs: Pre-RC
Outputs: Origin:ORC:MCM2-7 + Homologues of CDC6
Compartment: nucleoplasm
Where:
  Pre-RC = complex of 2 MCM2-7, ORC1-6, Homologues of CDC6
  Homologues of CDC6 = any of LOC123062640, TraesCS3B02G400900, TraesCS3D02G362000
  Origin:ORC:MCM2-7 = complex of 2 MCM2-7, Origin of replication:ORC1-6
  Origin of replication:ORC1-6 = complex of ORC1-6, origin of replication
Follows, from another pathway: Loading of MCM2-7 (in Assembly of pre-replication complex)
Next: step 7

7. Association of MCM10 with pre-replication complex
Inputs: Origin:ORC:MCM2-7 [nucleoplasm] + Homologues of MCM10 [nucleoplasm]
Outputs: MCM10:active pre-RC

Genes (82): LOC123038775, LOC123040940, LOC123060052, LOC123060456, LOC123061267, LOC123061857, LOC123062640, LOC123062734, LOC123068998, LOC123069799, LOC123071555, LOC123078336, LOC123078959, LOC123079889, LOC123081516, LOC123085080, LOC123086414, LOC123091635, LOC123093423, LOC123096536, LOC123098249, LOC123098701, LOC123103123, LOC123103849, LOC123105099, LOC123110760, LOC123111083, LOC123111314, LOC123116220, LOC123116378, LOC123117008, LOC123119761, LOC123120417, LOC123122395, LOC123129156, LOC123136958, LOC123139149, LOC123140070, LOC123146332, LOC123148899, LOC123148975, LOC123150174, LOC123156523, LOC123160252, LOC123166553, LOC123167329, LOC123180384, LOC123182365, LOC123184954, LOC123186983, LOC123189051, LOC123190781, LOC543455, TraesCS1A02G129400, TraesCS1B02G040800, TraesCS1B02G274600, TraesCS1D02G125300, TraesCS1D02G264100, TraesCS2B02G300400, TraesCS2D02G282000, TraesCS3B02G298900, TraesCS3B02G400900, TraesCS3B02G412700, TraesCS3D02G120300, TraesCS3D02G362000, TraesCS3D02G373200, TraesCS4B02G246900, TraesCS5A02G331000, TraesCS5B02G331400, TraesCS5D02G230600, TraesCS5D02G406700, TraesCS6A02G096100, TraesCS6A02G360600, TraesCS6B02G124500, TraesCS6D02G087200, TraesCS6D02G344100, TraesCS7A02G432800, TraesCS7B02G055600, TraesCS7B02G333100, TraesCS7D02G153500, TraesCS7D02G215600, TraesCSU02G005900